Organism: Neisseria shayeganii 871. Proteins placed by automatic annotation (unreviewed entries).

Sub-pathway: pyridoxine 5'-phosphate from D-erythrose 4-phosphate
Step 3 of 5: phosphoserine transaminase (EC 2.6.1.52). Genes: serC (HMPREF9371_0505, G4CFW6)
  4-(phosphooxy)-L-threonine + 2-oxoglutarate = (R)-3-hydroxy-2-oxo-4-phosphooxybutanoate + L-glutamate [RHEA:16573]
  O-phospho-L-serine + 2-oxoglutarate = 3-phosphooxypyruvate + L-glutamate [RHEA:14329]
Step 4 of 5: 4-hydroxythreonine-4-phosphate dehydrogenase (EC 1.1.1.262). Genes: pdxA (HMPREF9371_1222, G4CHY3)
  4-(phosphooxy)-L-threonine + NAD(+) = 3-amino-2-oxopropyl phosphate + CO2 + NADH [RHEA:32275]
Step 5 of 5: pyridoxine 5'-phosphate synthase (EC 2.6.99.2). Genes: pdxJ (HMPREF9371_0555, G4CG16)
  3-amino-2-oxopropyl phosphate + 1-deoxy-D-xylulose 5-phosphate = pyridoxine 5'-phosphate + phosphate + 2 H2O + H(+) [RHEA:15265]

Pathway: pyridoxine 5'-phosphate biosynthesis (cofactor biosynthesis) in Neisseria shayeganii 871.
